Pathway: Steroid biosynthesis - Gloeothece verrucosa
KEGG pathway cyj00100
Organism: Gloeothece verrucosa (Prokaryotes > Bacteria > Cyanobacteriota > Gloeothece)
Genes are placed on KEGG's reference pathway by orthology. The organism may not use every step.
Class: Metabolism > Lipid metabolism

Reactions:
- trans,trans-Farnesyl diphosphate => Presqualene diphosphate. 2 trans,trans-Farnesyl diphosphate <=> Diphosphate + Presqualene diphosphate (R00702, EC 2.5.1.21). Catalysed by farnesyl-diphosphate farnesyltransferase: Cyan7822_0086.
- Presqualene diphosphate => Squalene. Presqualene diphosphate + NADPH + H+ <=> Diphosphate + Squalene + NADP+ (R02872, EC 2.5.1.21). Catalysed by farnesyl-diphosphate farnesyltransferase: Cyan7822_0086.
